Regulon: Phvul.008G183700 targets
Species: Phaseolus vulgaris
Database: PlantRegMap
Method: promoter scan with the factor's binding motif, no further support

Genes with the motif in their promoter (437):
Phvul.009G120300, Phvul.007G267800, Phvul.008G076900, Phvul.009G199900, Phvul.006G073600, Phvul.010G050200, Phvul.009G088000, Phvul.004G017800, Phvul.007G217700, Phvul.006G088200, Phvul.002G112700, Phvul.004G016600, Phvul.004G015400, Phvul.011G053900, Phvul.006G118200, Phvul.002G311300, Phvul.009G244600, Phvul.002G121200, Phvul.005G071800, Phvul.001G092900, Phvul.006G087600, Phvul.001G096300, Phvul.001G158900, Phvul.011G100000, Phvul.005G154800,
Phvul.008G129100, Phvul.006G116900, Phvul.009G029600, Phvul.001G096600, Phvul.006G157900, Phvul.005G183500, Phvul.010G016900, Phvul.005G168000, Phvul.005G042300, Phvul.003G263800, Phvul.011G054900, Phvul.008G121100, Phvul.009G246800, Phvul.007G136300, Phvul.001G250300, Phvul.011G161900, Phvul.007G233200, Phvul.009G116900, Phvul.002G302200, Phvul.008G254600, Phvul.009G163100, Phvul.008G108400, Phvul.002G021700, Phvul.011G098400, Phvul.001G161900,
Phvul.006G103600, Phvul.003G097800, Phvul.003G204600, Phvul.007G266500, Phvul.007G018400, Phvul.002G097500, Phvul.001G228100, Phvul.008G045700, Phvul.003G160300, Phvul.010G108500, Phvul.009G180400, Phvul.003G202900, Phvul.006G096900, Phvul.003G254500, Phvul.009G246000, Phvul.002G009400, Phvul.009G142400, Phvul.003G205700, Phvul.008G170100, Phvul.003G036400, Phvul.009G049800, Phvul.007G148700, Phvul.010G114800, Phvul.002G118500, Phvul.006G067700,
Phvul.005G034000, Phvul.004G015500, Phvul.002G231100, Phvul.005G167500, Phvul.001G096900, Phvul.002G228900, Phvul.011G144000, Phvul.010G013200, Phvul.006G173600, Phvul.010G082800, Phvul.005G142300, Phvul.007G043500, Phvul.001G017300, Phvul.007G095600, Phvul.001G069700, Phvul.009G145500, Phvul.009G248800, Phvul.001G003600, Phvul.010G012700, Phvul.007G078300, Phvul.006G133500, Phvul.007G112100, Phvul.006G077700, Phvul.009G085200, Phvul.005G029800,
Phvul.003G189700, Phvul.003G156700, Phvul.007G041900, Phvul.005G058000, Phvul.004G043300, Phvul.007G159600, Phvul.003G003800, Phvul.008G123300, Phvul.009G190300, Phvul.001G103400, Phvul.004G057000, Phvul.004G016500, Phvul.006G185400, Phvul.006G011900, Phvul.009G236900, Phvul.008G172500, Phvul.006G088600, Phvul.004G114800, Phvul.007G168800, Phvul.001G175300, Phvul.010G003100, Phvul.006G029500, Phvul.002G143300, Phvul.007G022800, Phvul.005G058100,
Phvul.004G063600, Phvul.004G156200, Phvul.009G086700, Phvul.007G043800, Phvul.003G071500, Phvul.010G059500, Phvul.007G119100, Phvul.009G075400, Phvul.009G143400, Phvul.007G055100, Phvul.011G050600, Phvul.002G229800, Phvul.002G239900, Phvul.007G080900, Phvul.001G172000, Phvul.009G134400, Phvul.001G116200, Phvul.009G141100, Phvul.010G015000, Phvul.006G013100, Phvul.008G143500, Phvul.003G238600, Phvul.008G181000, Phvul.001G036600, Phvul.004G166500,
Phvul.005G063900, Phvul.002G240200, Phvul.004G032700, Phvul.011G066500, Phvul.004G148500, Phvul.006G216200, Phvul.011G117700, Phvul.008G212700, Phvul.006G011100, Phvul.009G095300, Phvul.003G251100, Phvul.002G056800, Phvul.004G036500, Phvul.010G008900, Phvul.001G252300, Phvul.005G140700, Phvul.010G111800, Phvul.010G133500, Phvul.008G182400, Phvul.001G112700, Phvul.001G002000, Phvul.004G161400, Phvul.001G019000, Phvul.001G134800, Phvul.009G161200,
Phvul.002G221900, Phvul.006G136600, Phvul.006G014800, Phvul.005G154000, Phvul.004G096000, Phvul.007G030500, Phvul.002G221100, Phvul.008G136500, Phvul.002G170100, Phvul.009G242900, Phvul.008G230000, Phvul.009G208200, Phvul.009G089900, Phvul.002G230500, Phvul.008G094400, Phvul.001G015500, Phvul.004G091700, Phvul.001G089700, Phvul.006G038000, Phvul.010G163300, Phvul.007G280600, Phvul.002G293700, Phvul.003G174700, Phvul.003G139600, Phvul.007G265300,
Phvul.007G003000, Phvul.007G011000, Phvul.004G171400, Phvul.008G222400, Phvul.006G017100, Phvul.010G027800, Phvul.009G020000, Phvul.009G248700, Phvul.008G278700, Phvul.009G180300, Phvul.007G109000, Phvul.006G154400, Phvul.004G076000, Phvul.008G073600, Phvul.010G022100, Phvul.006G059200, Phvul.008G215500, Phvul.005G075400, Phvul.005G022200, Phvul.008G053500, Phvul.004G162400, Phvul.007G192900, Phvul.003G238500, Phvul.005G155900, Phvul.002G032100,
Phvul.011G094700, Phvul.002G109700, Phvul.007G279000, Phvul.007G056300, Phvul.001G129200, Phvul.003G086000, Phvul.005G019200, Phvul.008G000900, Phvul.009G164700, Phvul.010G059100, Phvul.008G176400, Phvul.006G056700, Phvul.007G039500, Phvul.011G118300, Phvul.007G070600, Phvul.002G325100, Phvul.002G033500, Phvul.002G271300, Phvul.004G177600, Phvul.003G073600, Phvul.011G045600, Phvul.002G174800, Phvul.006G128600, Phvul.009G172900, Phvul.008G082200,
Phvul.006G008500, Phvul.006G013800, Phvul.008G029800, Phvul.005G071300, Phvul.002G189300, Phvul.007G133500, Phvul.009G174700, Phvul.007G271400, Phvul.011G038300, Phvul.011G093600, Phvul.003G032900, Phvul.009G164400, Phvul.001G044200, Phvul.007G270400, Phvul.002G094500, Phvul.002G249400, Phvul.009G104500, Phvul.011G054000, Phvul.004G050600, Phvul.011G111200, Phvul.010G160100, Phvul.003G045800, Phvul.008G266900, Phvul.011G152800, Phvul.010G108400,
Phvul.003G088900, Phvul.002G103900, Phvul.001G096000, Phvul.003G222700, Phvul.003G136500, Phvul.001G257600, Phvul.011G161400, Phvul.010G119300, Phvul.005G168800, Phvul.002G169900, Phvul.006G196800, Phvul.003G084600, Phvul.007G132600, Phvul.001G056600, Phvul.006G037200, Phvul.002G330600, Phvul.009G053700, Phvul.004G043500, Phvul.010G088100, Phvul.002G163400, Phvul.007G278200, Phvul.004G149600, Phvul.002G017800, Phvul.009G008400, Phvul.007G083400,
Phvul.003G094300, Phvul.004G108800, Phvul.009G182700, Phvul.010G064600, Phvul.009G255800, Phvul.002G176100, Phvul.009G057400, Phvul.011G113200, Phvul.005G118800, Phvul.008G139600, Phvul.005G015700, Phvul.004G022900, Phvul.001G133400, Phvul.010G157900, Phvul.003G136700, Phvul.011G005200, Phvul.001G053300, Phvul.003G099500, Phvul.008G196900, Phvul.001G268400, Phvul.003G077700, Phvul.007G036600, Phvul.004G002100, Phvul.008G067900, Phvul.007G202800,
Phvul.010G142900, Phvul.002G233900, Phvul.005G034400, Phvul.011G194100, Phvul.006G112000, Phvul.009G101200, Phvul.007G170600, Phvul.006G157700, Phvul.006G164000, Phvul.002G206100, Phvul.002G179400, Phvul.006G208500, Phvul.007G040300, Phvul.006G042200, Phvul.004G062500, Phvul.003G081000, Phvul.005G180600, Phvul.004G091200, Phvul.005G113900, Phvul.009G143500, Phvul.010G156600, Phvul.005G000400, Phvul.003G293000, Phvul.010G133100, Phvul.010G049300,
Phvul.008G211600, Phvul.006G136800, Phvul.007G071500, Phvul.005G164800, Phvul.002G219300, Phvul.011G206400, Phvul.006G150000, Phvul.001G162700, Phvul.008G108500, Phvul.003G105100, Phvul.007G173700, Phvul.003G045900, Phvul.003G046200, Phvul.004G125500, Phvul.003G115200, Phvul.010G133400, Phvul.003G182900, Phvul.009G126100, Phvul.007G014100, Phvul.001G078500, Phvul.010G020400, Phvul.009G069400, Phvul.009G058500, Phvul.008G158500, Phvul.010G136800,
Phvul.009G038200, Phvul.002G043700, Phvul.010G147800, Phvul.002G269300, Phvul.001G100300, Phvul.004G022700, Phvul.002G257600, Phvul.006G037600, Phvul.011G072800, Phvul.004G034700, Phvul.003G263000, Phvul.001G137900, Phvul.008G059800, Phvul.003G286700, Phvul.002G219900, Phvul.002G309300, Phvul.007G233700, Phvul.005G094100, Phvul.010G116000, Phvul.006G198500, Phvul.005G076200, Phvul.009G037300, Phvul.003G248000, Phvul.008G189100, Phvul.002G016500,
Phvul.002G303700, Phvul.001G074500, Phvul.001G085300, Phvul.003G284000, Phvul.003G142400, Phvul.001G267500, Phvul.006G014200, Phvul.007G083100, Phvul.005G123600, Phvul.006G131600, Phvul.008G017500, Phvul.001G053600, Phvul.011G052100, Phvul.004G079100, Phvul.003G024200, Phvul.010G109600, Phvul.011G204700, Phvul.008G285700, Phvul.003G035900, Phvul.005G094000, Phvul.001G061900, Phvul.011G194900, Phvul.001G210800, Phvul.003G275800, Phvul.005G181600,
Phvul.007G069600, Phvul.002G116400, Phvul.009G233900, Phvul.001G177500, Phvul.006G119000, Phvul.002G316000, Phvul.008G098700, Phvul.003G278500, Phvul.001G009700, Phvul.010G142800, Phvul.010G071300, Phvul.009G067600
